Chromatin organisation > post-translational histone modification
Vanilla planifolia, MapMan bin assignment (PLAZA 5.0)

Identifier: 12.3
Parent bin: Chromatin organisation
Child terms with annotated genes: Chromatin organisation > post-translational histone modification > histone acetylation (22); Chromatin organisation > post-translational histone modification > histone deacetylation (24); Chromatin organisation > post-translational histone modification > histone lysine methylation (77); Chromatin organisation > post-translational histone modification > histone arginine methylation (4); Chromatin organisation > post-translational histone modification > histone phosphorylation (7); Chromatin organisation > post-translational histone modification > PRC1 bifunctional histone ubiquitination and methylation reader complex (23)

Chromatin organisation > post-translational histone modification > histone acetylation (22):
- HPP92_020427
- HPP92_000393
- HPP92_024389
- HPP92_015734
- HPP92_020429
- HPP92_017467
- HPP92_000535
- HPP92_000536
- HPP92_002819
- HPP92_008311
- HPP92_025698
- HPP92_000451
- HPP92_000545
- HPP92_014051
- HPP92_009426
- HPP92_025882
- HPP92_000450
- HPP92_021886
- HPP92_004791
- HPP92_019986
- HPP92_004738
- HPP92_018992

Chromatin organisation > post-translational histone modification > histone deacetylation (24):
HPP92_000061, HPP92_003711, HPP92_003712, HPP92_003790, HPP92_004858, HPP92_005534, HPP92_005669, HPP92_006052, HPP92_006081, HPP92_006082, HPP92_006422, HPP92_006757, HPP92_007640, HPP92_011392, HPP92_011561, HPP92_013428, HPP92_018245, HPP92_020480, HPP92_021793, HPP92_022634, HPP92_023108, HPP92_025880, HPP92_025968, HPP92_026784

Chromatin organisation > post-translational histone modification > histone lysine methylation (77):
HPP92_000141, HPP92_000462, HPP92_001515, HPP92_001742, HPP92_001877, HPP92_001895, HPP92_001910, HPP92_002139, HPP92_002196, HPP92_002456, HPP92_002975, HPP92_002982, HPP92_002988, HPP92_003450, HPP92_004145, HPP92_005135, HPP92_005889, HPP92_007148, HPP92_007809, HPP92_007854, HPP92_007944, HPP92_008119, HPP92_008188, HPP92_008205, HPP92_008229,
HPP92_008437, HPP92_008601, HPP92_008625, HPP92_008626, HPP92_008737, HPP92_008895, HPP92_009309, HPP92_009359, HPP92_009391, HPP92_009396, HPP92_009972, HPP92_010350, HPP92_010366, HPP92_010466, HPP92_011039, HPP92_011163, HPP92_012269, HPP92_012324, HPP92_012392, HPP92_013104, HPP92_013160, HPP92_013523, HPP92_013548, HPP92_013952, HPP92_013989,
HPP92_014047, HPP92_014197, HPP92_014427, HPP92_014664, HPP92_015368, HPP92_015415, HPP92_015757, HPP92_016112, HPP92_016501, HPP92_017408, HPP92_017535, HPP92_017715, HPP92_017812, HPP92_017970, HPP92_019647, HPP92_020224, HPP92_020621, HPP92_020813, HPP92_022113, HPP92_022567, HPP92_023152, HPP92_024174, HPP92_025830, HPP92_026423, HPP92_026454,
HPP92_027158, HPP92_027925

Chromatin organisation > post-translational histone modification > histone arginine methylation (4):
- HPP92_000402
- HPP92_008698
- HPP92_009167
- HPP92_011791

Chromatin organisation > post-translational histone modification > histone phosphorylation (7):
HPP92_001185, HPP92_013958, HPP92_013969, HPP92_017450, HPP92_021780, HPP92_024786, HPP92_024787

Chromatin organisation > post-translational histone modification > PRC1 bifunctional histone ubiquitination and methylation reader complex (23):
HPP92_001203, HPP92_003059, HPP92_003729, HPP92_005769, HPP92_009651, HPP92_009652, HPP92_010178, HPP92_010206, HPP92_010246, HPP92_011445, HPP92_011650, HPP92_011889, HPP92_012710, HPP92_013835, HPP92_014068, HPP92_015414, HPP92_017519, HPP92_017547, HPP92_020485, HPP92_020489, HPP92_020490, HPP92_026866, HPP92_026981
